Organism: Salipiger abyssi. Proteins placed by automatic annotation (unreviewed entries).

Sub-pathway: N(2)-acetyl-L-ornithine from L-glutamate
Step 1 of 4: amino-acid N-acetyltransferase (EC 2.3.1.1); glutamate N-acetyltransferase (EC 2.3.1.35). Genes: argJ (Ga0080574_TMP2427, A0A1P8UTQ2)
  L-glutamate + acetyl-CoA = N-acetyl-L-glutamate + CoA + H(+) [RHEA:24292]
  N(2)-acetyl-L-ornithine + L-glutamate = N-acetyl-L-glutamate + L-ornithine [RHEA:15349]
Step 2 of 4: acetylglutamate kinase (EC 2.7.2.8). Genes: argB (Ga0080574_TMP3010, A0A1P8UVC7)
  N-acetyl-L-glutamate + ATP = N-acetyl-L-glutamyl 5-phosphate + ADP [RHEA:14629]
Step 3 of 4: N-acetyl-gamma-glutamyl-phosphate reductase (EC 1.2.1.38). Genes: argC (Ga0080574_TMP3752, A0A1P8UXK8)
  N-acetyl-L-glutamate 5-semialdehyde + phosphate + NADP(+) = N-acetyl-L-glutamyl 5-phosphate + NADPH + H(+) [RHEA:21588]
Step 4 of 4: acetylornithine transaminase (EC 2.6.1.11). Genes: argD (Ga0080574_TMP4794, A0A1P8V0H4)
  N(2)-acetyl-L-ornithine + 2-oxoglutarate = N-acetyl-L-glutamate 5-semialdehyde + L-glutamate [RHEA:18049]

Sub-pathway: carbamoyl phosphate from bicarbonate
Step 1 of 1: carbamoyl-phosphate synthase (glutamine-hydrolyzing) (EC 6.3.5.5). Genes: carA (Ga0080574_TMP1273, A0A1P8UQF9)
  hydrogencarbonate + L-glutamine + 2 ATP + H2O = carbamoyl phosphate + L-glutamate + 2 ADP + phosphate + 2 H(+) [RHEA:18633]
  L-glutamine + H2O = L-glutamate + NH4(+) [RHEA:15889]
Step 1 of 1: carbamoyl-phosphate synthase (glutamine-hydrolyzing) (EC 6.3.5.5); carbamoyl-phosphate synthase (ammonia) (EC 6.3.4.16). Genes: carB (Ga0080574_TMP2404, A0A1P8UTQ5)
  hydrogencarbonate + L-glutamine + 2 ATP + H2O = carbamoyl phosphate + L-glutamate + 2 ADP + phosphate + 2 H(+) [RHEA:18633]
  hydrogencarbonate + NH4(+) + 2 ATP = carbamoyl phosphate + 2 ADP + phosphate + 2 H(+) [RHEA:18029]

Sub-pathway: L-arginine from L-ornithine and carbamoyl phosphate
Step 2 of 3: argininosuccinate synthase (EC 6.3.4.5). Genes: argG (Ga0080574_TMP2274, A0A1P8UTB6)
  L-citrulline + L-aspartate + ATP = 2-(N(omega)-L-arginino)succinate + AMP + diphosphate + H(+) [RHEA:10932]
Step 3 of 3: argininosuccinate lyase (EC 4.3.2.1). Genes: argH (Ga0080574_TMP2392, A0A1P8UTR3)
  2-(N(omega)-L-arginino)succinate = fumarate + L-arginine [RHEA:24020]

Pathway: L-arginine biosynthesis (amino-acid biosynthesis) in Salipiger abyssi.
